Organism: Stakelama pacifica. Proteins placed by automatic annotation (unreviewed entries).

Sub-pathway: D-glyceraldehyde 3-phosphate and beta-D-fructose 6-phosphate from D-ribose 5-phosphate and D-xylulose 5-phosphate (non-oxidative stage)
Step 2 of 3: transaldolase (EC 2.2.1.2). Genes: tal (EV664_10494, A0A4R6FR56)
  D-sedoheptulose 7-phosphate + D-glyceraldehyde 3-phosphate = D-erythrose 4-phosphate + beta-D-fructose 6-phosphate [RHEA:17053]

Sub-pathway: D-ribulose 5-phosphate from D-glucose 6-phosphate (oxidative stage)
Step 1 of 3: glucose-6-phosphate dehydrogenase (NADP(+)) (EC 1.1.1.49); glucose-6-phosphate dehydrogenase [NAD(P)(+)] (EC 1.1.1.363). Genes: zwf (EV664_101391, A0A4R6G032)
  D-glucose 6-phosphate + NADP(+) = 6-phospho-D-glucono-1,5-lactone + NADPH + H(+) [RHEA:15841]
Step 2 of 3: 6-phosphogluconolactonase (EC 3.1.1.31). Genes: pgl (EV664_101392, A0A4R6G042)
  6-phospho-D-glucono-1,5-lactone + H2O = 6-phospho-D-gluconate + H(+) [RHEA:12556]

Pathway: pentose phosphate pathway (carbohydrate degradation) in Stakelama pacifica.
